Organism: Trochodendron aralioides
Source: MapMan bin assignment (PLAZA 5.0)

Genes assigned to this bin (2):
- TAR365G0531
- TAR624G0299

MapMan bin: Amino acid metabolism > biosynthesis > aspartate family > aspartate-derived amino acids > isoleucine > dihydroxy-acid dehydratase
Identifier: 4.1.2.2.8.5
Parent bin: Amino acid metabolism > biosynthesis > aspartate family > aspartate-derived amino acids > isoleucine
